Pathway: RNA polymerase - Nitrosospira sp. NRS527
KEGG pathway niz03020
Organism: Nitrosospira sp. NRS527 (Prokaryotes > Bacteria > Betaproteobacteria > Nitrosospira)
Derived from the reference map by orthology, which does not show that the pathway is active here.
Class: Genetic Information Processing > Transcription

## Genes
NNRS527_00779: DNA-directed RNA polymerase subunit beta [K03043; EC 2.7.7.6]
NNRS527_00780: DNA-directed RNA polymerase subunit beta' [K03046; EC 2.7.7.6]
NNRS527_00812: DNA-directed RNA polymerase subunit alpha [K03040; EC 2.7.7.6]
NNRS527_00083: DNA-directed RNA polymerase subunit omega [K03060; EC 2.7.7.6]
